# Other glycan degradation - Mixta hanseatica
KEGG pathway mhan00511
Organism: Mixta hanseatica (Prokaryotes > Bacteria > Enterobacteria > Mixta)
Projected from a reference pathway through KEGG orthologs, so not all of it need apply to this organism.
Only part of this genome's gene assignments is listed here.
Class: Metabolism > Glycan biosynthesis and metabolism

Genes:
K6958_00345: beta-galactosidase [K01190; EC 3.2.1.23]
